One subsystem of Roseitalea-porphyridii (paromita98/RECONSTRUCTION-OF-GENOME-SCALE-METABOLIC-MODEL), a genome-scale metabolic model of Roseitalea porphyridii: 10 reactions and 9 genes.

reaction | equation | compartment | EC | gene rule | PMID
ATP:L-aspartate 4-phosphotransferase | ATP + L-Aspartate <-> ADP + 4-Phospho-L-aspartate | cytosol | 2.7.2.4 | NZ_CP036532_1_3218676_3219923 | -
L-Aspartate-4-semialdehyde:NADP+ oxidoreductase (phosphorylating) | Phosphate + NADP + L-Aspartate4-semialdehyde <-> H+ + NADPH + 4-Phospho-L-aspartate | cytosol | 1.2.1.11 | NZ_CP036532_1_144510_145508 | -
L-Aspartate-4-semialdehyde hydro-lyase (adding pyruvate and cyclizing) | Pyruvate + L-Aspartate4-semialdehyde -> H2O + H+ + (2S,4S)-4-Hydroxy-2,3,4,5-tetrahydrodipicolinate | cytosol | 4.3.3.7, 4.2.1.52 | NZ_CP036532_1_1274335_1275210 | -
2,3,4,5-Tetrahydrodipicolinate:NAD+ oxidoreductase | H+ + NADH + (2S,4S)-4-Hydroxy-2,3,4,5-tetrahydrodipicolinate -> H2O + NAD + tetrahydrodipicolinate | cytosol | 1.17.1.8, 1.3.1.26 | NZ_CP036532_1_266784_265990 | -
Succinyl-CoA:2,3,4,5-tetrahydropyridine-2,6-dicarboxylate N-succinyltransferase | H2O + Succinyl-CoA + tetrahydrodipicolinate -> CoA + N-Succinyl-L-2-amino-6-oxopimelate | cytosol | 2.3.1.117 | NZ_CP036532_1_744692_743859 | -
N-Succinyl-L-2,6-diaminoheptanedioate:2-oxoglutarate amino-transferase | 2-Oxoglutarate + N-Succinyl-L-2,6-diaminopimelate <-> L-Glutamate + N-Succinyl-L-2-amino-6-oxopimelate | cytosol | 2.6.1.17 | NZ_CP036532_1_404604_403465 | -
2,3,4,5-Tetrahydrodipicolinate:NADP+ oxidoreductase | H+ + NADPH + (2S,4S)-4-Hydroxy-2,3,4,5-tetrahydrodipicolinate -> H2O + NADP + tetrahydrodipicolinate | cytosol | 1.17.1.8, 1.3.1.26 | NZ_CP036532_1_266784_265990 | -
N-Succinyl-LL-2,6-diaminoheptanedioate amidohydrolase | H2O + N-Succinyl-L-2,6-diaminopimelate -> Succinate + LL-2,6-Diaminopimelate | cytosol | 3.5.1.18 | NZ_CP036532_1_740810_739638 | -
LL-2,6-Diaminoheptanedioate 2-epimerase | LL-2,6-Diaminopimelate <-> meso-2,6-Diaminopimelate | cytosol | 5.1.1.7 | NZ_CP036532_1_48891_48067 | -
meso-2,6-diaminoheptanedioate carboxy-lyase (L-lysine-forming) | H+ + meso-2,6-Diaminopimelate -> CO2 + L-Lysine | cytosol | 4.1.1.20 | NZ_CP036532_1_83345_84595 | -

Genes: NZ_CP036532_1_83345_84595, NZ_CP036532_1_3218676_3219923, NZ_CP036532_1_144510_145508, NZ_CP036532_1_1274335_1275210, NZ_CP036532_1_740810_739638, NZ_CP036532_1_48891_48067, NZ_CP036532_1_266784_265990, NZ_CP036532_1_744692_743859, NZ_CP036532_1_404604_403465

Subsystem: L-lysine biosynthesis I